A KEGG organism pathway
Organism: Nicotiana attenuata (coyote tobacco) (Eukaryotes > Plants > Eudicots > Nightshade family)
Genes are placed on KEGG's reference pathway by orthology. The organism may not use every step.

## Interactions and regulation (reference wiring, genes placed by orthology)
* Key: -> activation, -| inhibition, => induced expression, =| repressed expression, --- binding, -+- dissociation, ..> indirect effect, -/- lost interaction, ... state change.
* 109225379 [CHMP5]/109212207 [CHMP5] --- 109211114 [VPS4] group (109211114 [VPS4], 109222994 [VPS4], 109226265 [VPS4], 109237958 [VPS4], 109220232 [VPS4], 109210819 [VPS4])
* 109211114 [VPS4] group --- 109230823 [VTA1]/109233071 [VTA1]
* 109229571 [CHMP7] --- 109230338 [CHMP4A_B]/109232060 [CHMP4A_B]/109228847 [CHMP4A_B]
* 109230338 [CHMP4A_B]/109232060 [CHMP4A_B]/109228847 [CHMP4A_B] --- 109240492 [PDCD6IP]/109216960 [PDCD6IP]
* 109230922 [CHMP1]/109231230 [CHMP1] --- the complex of 109211114 [VPS4] group + 109230823 [VTA1]/109233071 [VTA1]; 109208973 [CHMP2A]/109228522 [CHMP2A]/109205704 [CHMP2B]

## Genes
* 109208974: phosphatidylinositol 4-phosphate 5-kinase 2-like [K00889; EC 2.7.1.68]
* 109208075: phosphatidylinositol 4-phosphate 5-kinase 9-like [K00889; EC 2.7.1.68]
* 109218109: phosphatidylinositol 4-phosphate 5-kinase 1-like [K00889; EC 2.7.1.68]
* 109233060: phosphatidylinositol 4-phosphate 5-kinase 6-like [K00889; EC 2.7.1.68]
* 109229682: phosphatidylinositol 4-phosphate 5-kinase 9-like isoform X1 [K00889; EC 2.7.1.68]
* 109207332: phosphatidylinositol 4-phosphate 5-kinase 6-like [K00889; EC 2.7.1.68]
* 109206296: phosphatidylinositol 4-phosphate 5-kinase 6-like [K00889; EC 2.7.1.68]
* 109209610: phosphatidylinositol 4-phosphate 5-kinase 6-like [K00889; EC 2.7.1.68]
* 109223498: phosphatidylinositol 4-phosphate 5-kinase 7-like isoform X1 [K00889; EC 2.7.1.68]
* 109209259: phospholipase D delta-like [K01115; EC 3.1.4.4]
* 109212585: phospholipase D alpha 1-like isoform X1 [K01115; EC 3.1.4.4]
* 109223848: phospholipase D alpha 1 [K01115; EC 3.1.4.4]
* 109224813: phospholipase D delta-like [K01115; EC 3.1.4.4]
* 109237610: phospholipase D gamma 1-like [K01115; EC 3.1.4.4]
* 109242364: phospholipase D beta 1-like [K01115; EC 3.1.4.4]
* 109238075: phospholipase D gamma 1-like [K01115; EC 3.1.4.4]
* 109239118: phospholipase D zeta 1 isoform X1 [K01115; EC 3.1.4.4]
* 109239126: phospholipase D delta-like [K01115; EC 3.1.4.4]
* 109239764: phospholipase D delta-like [K01115; EC 3.1.4.4]
* 109238503: phospholipase D alpha 1-like [K01115; EC 3.1.4.4]
* 109210666: phospholipase D alpha 1 [K01115; EC 3.1.4.4]
* 109216179: phospholipase D zeta 1-like [K01115; EC 3.1.4.4]
* 109221980: phospholipase D zeta 1-like isoform X1 [K01115; EC 3.1.4.4]
* 109229116: phospholipase D delta-like [K01115; EC 3.1.4.4]
* 109213199: phospholipase D alpha 4 [K01115; EC 3.1.4.4]
* 109223192: dynamin-2A [K01528; EC 3.6.5.5]
* 109205184: dynamin-2A-like [K01528; EC 3.6.5.5]
* 109231054: clathrin heavy chain 1-like [K04646]
* 109233450: clathrin heavy chain 2 [K04646]
* 109225191: clathrin heavy chain 1-like [K04646]
* 109243936: AP-2 complex subunit alpha-1-like isoform X1 [K11824]
* 109244426: AP-2 complex subunit alpha-1-like [K11824]
* 109212686: AP-2 complex subunit mu-like [K11826]
* 109236687: AP-2 complex subunit mu isoform X1 [K11826]
* 109243850: AP-2 complex subunit sigma-like isoform X1 [K11827]
* 109234281: AP-2 complex subunit sigma [K11827]
* 109232220: epsin-2-like isoform X1 [K12471]
* 109230323: clathrin interactor EPSIN 1-like isoform X1 [K12471]
* 109232047: clathrin interactor EPSIN 1 [K12471]
* 109238593: clathrin interactor EPSIN 2-like [K12471]
* 109215071: clathrin interactor EPSIN 3-like isoform X1 [K12471]
* 109241091: epsin-3 isoform X1 [K12471]
* 109224798: epidermal growth factor receptor substrate 15-like isoform X1 [K12472]
* 109210283: actin cytoskeleton-regulatory complex protein pan1-like [K12472]
* 109221630: epidermal growth factor receptor substrate 15-like 1 [K12472]
* 109211942: epidermal growth factor receptor substrate 15-like 1 [K12472]
* 109210352: protein EARLY-RESPONSIVE TO DEHYDRATION 7, chloroplastic-like [K19366]
* 109243620: protein EARLY-RESPONSIVE TO DEHYDRATION 7, chloroplastic-like [K19366]
* 109207481: protein EARLY-RESPONSIVE TO DEHYDRATION 7, chloroplastic-like [K19366]
* 109218860: actin-related protein 2 isoform X1 [K17260]
* 109211449: actin-related protein 3 [K18584]
* 109241126: actin-related protein 3 isoform X1 [K18584]
* 109209024: actin-related protein 2/3 complex subunit 1A-like [K05757]
* 109209477: actin-related protein 2/3 complex subunit 2B [K05758]
* 109210347: actin-related protein 2/3 complex subunit 2A [K05758]
* 109234431: actin-related protein 2/3 complex subunit 3 [K05756]
* 109235671: actin-related protein 2/3 complex subunit 4 isoform X1 [K05755]
* 109211082: actin-related protein 2/3 complex subunit 5A [K05754]
* 109208862: heat shock cognate 70 kDa protein 2 [K03283]
* 109216626: heat shock cognate 70 kDa protein 2-like [K03283]
* 109212701: heat shock 70 kDa protein [K03283]
* 109206051: heat shock cognate 70 kDa protein 2-like [K03283]
* 109212940: heat shock cognate 70 kDa protein [K03283]
* 109205243: heat shock cognate 70 kDa protein 1-like [K03283]
* 109208634: heat shock 70 kDa protein-like [K03283]
* 109222182: heat shock cognate 70 kDa protein 1-like [K03283]
* 109214331: heat shock cognate 70 kDa protein 2-like [K03283]
* 109213359: stromal 70 kDa heat shock-related protein, chloroplastic [K03283]
* 109228241: heat shock cognate 70 kDa protein-like [K03283]
* 109207012: stromal 70 kDa heat shock-related protein, chloroplastic-like [K03283]
* 109219315: F-actin-capping protein subunit alpha [K10364]
* 109208447: probable F-actin-capping protein subunit beta [K10365]
* 109227258: vacuolar protein sorting-associated protein 29-like [K18467]
* 109235493: vacuolar protein sorting-associated protein 29 [K18467]
* 109210400: vacuolar protein sorting-associated protein 26A [K18466]
* 109234489: vacuolar protein sorting-associated protein 35A-like [K18468]
* 109231145: vacuolar protein sorting-associated protein 35B-like isoform X1 [K18468]
* 109213306: vacuolar protein sorting-associated protein 35A-like [K18468]
* 109241643: AMSH-like ubiquitin thioesterase 2 [K11866; EC 3.4.19.12]
* 109219126: AMSH-like ubiquitin thioesterase 1 isoform X1 [K11866; EC 3.4.19.12]
* 109237297: AMSH-like ubiquitin thioesterase 3 [K11866; EC 3.4.19.12]
* 109227467: ras-related protein Rab7 [K07897; EC 3.6.5.2]
* 109236884: ras-related protein Rab7 [K07897; EC 3.6.5.2]
* 109224014: ras-related protein Rab7-like [K07897; EC 3.6.5.2]
* 109216371: ras-related protein Rab7-like [K07897; EC 3.6.5.2]
* 109228803: ras-related protein Rab7-like [K07897; EC 3.6.5.2]
* 109228828: ras-related protein Rab7 [K07897; EC 3.6.5.2]
* 109244560: protein ELC-like [K12183]
* 109209405: protein ELC-like [K12183]
* 109225555: protein ELC-like [K12183]
* 109228867: vacuolar protein sorting-associated protein 28 homolog 2-like [K12184]
* 109205477: vacuolar protein sorting-associated protein 28 homolog 2 isoform X1 [K12184]
* 109211575: vacuolar protein-sorting-associated protein 37 homolog 1-like [K12185]
* 109237186: vacuolar protein-sorting-associated protein 37 homolog 1-like [K12185]
* 109230794: vacuolar protein sorting-associated protein 22 homolog 1 [K12188]
* 109224039: vacuolar protein sorting-associated protein 36 [K12190]
* 109223758: vacuolar protein sorting-associated protein 25-like [K12189]
* 109236333: vacuolar protein sorting-associated protein 20 homolog 2-like [K12195]
* 109236503: vacuolar protein sorting-associated protein 20 homolog 2-like [K12195]
* 109230338: vacuolar protein sorting-associated protein 32 homolog 2-like [K12194]
* 109232060: vacuolar protein sorting-associated protein 32 homolog 2-like [K12194]
* 109228847: vacuolar protein sorting-associated protein 32 homolog 2 [K12194]
* 109240641: vacuolar protein sorting-associated protein 24 homolog 1-like [K12193]
* 109213072: vacuolar protein sorting-associated protein 24 homolog 1-like [K12193]
* 109208973: vacuolar protein sorting-associated protein 2 homolog 2-like [K12191]
* 109228522: vacuolar protein sorting-associated protein 2 homolog 1 [K12191]
* 109205704: vacuolar protein sorting-associated protein 2 homolog 3 [K12192]
* 109229571: charged multivesicular body protein 7 isoform X1 [K15053]
* 109211114: protein SUPPRESSOR OF K(+) TRANSPORT GROWTH DEFECT 1-like [K12196]
* 109222994: protein SUPPRESSOR OF K(+) TRANSPORT GROWTH DEFECT 1-like [K12196]
* 109226265: protein SUPPRESSOR OF K(+) TRANSPORT GROWTH DEFECT 1-like isoform X1 [K12196]
* 109237958: protein SUPPRESSOR OF K(+) TRANSPORT GROWTH DEFECT 1-like [K12196]
* 109220232: protein SUPPRESSOR OF K(+) TRANSPORT GROWTH DEFECT 1 isoform X1 [K12196]
* 109210819: protein SUPPRESSOR OF K(+) TRANSPORT GROWTH DEFECT 1-like [K12196]
* 109230823: protein HOMOLOG OF MAMMALIAN LYST-INTERACTING PROTEIN 5-like [K12199]
* 109233071: protein HOMOLOG OF MAMMALIAN LYST-INTERACTING PROTEIN 5-like [K12199]
* 109230922: ESCRT-related protein CHMP1A-like [K12197]
* 109231230: ESCRT-related protein CHMP1B [K12197]
* 109225379: charged multivesicular body protein 5-like [K12198]
* 109212207: charged multivesicular body protein 5-like [K12198]
* 109240492: ALG-2 interacting protein X-like [K12200]
* 109216960: ALG-2 interacting protein X-like isoform X1 [K12200]
* 109223360: maspardin [K19367]
* 109237745: sorting nexin 1 [K17917]
* 109220501: ras-related protein Rab5 [K07889]
* 109217025: ras-related protein RABF1 [K07889]
* 109234971: ras-related protein RHN1-like [K07889]
* 109226964: ras-related protein RHN1 [K07889]
* 109227064: EH domain-containing protein 1 isoform X1 [K12483]
* 109237778: EH domain-containing protein 1-like [K12483]
* 109230812: EH domain-containing protein 1-like isoform X1 [K12483]
* 109237888: EH domain-containing protein 1-like isoform X1 [K12483]
* 109239779: vacuolar protein sorting-associated protein 45 homolog [K12479]
* 109228703: ras-related protein RABE1c-like [K07901]
* 109233002: ras-related protein RABE1c-like [K07901]
* 109206003: ras-related protein RABE1a [K07901]
* 109218672: ras-related protein RABE1a-like [K07901]
* 109240447: ras-related protein RABA5a-like [K07904]
* 109217891: ras-related protein RABA1d [K07904]
* 109229324: ras-related protein Rab2BV-like [K07904]
* 109225302: ras-related protein RABA5a-like [K07904]
* 109206156: ras-related protein RABA2a [K07904]
* 109218413: ras-related protein RABA5c-like [K07904]
* 109215663: ras-related protein RGP1-like [K07904]
* 109233944: ras-related protein RABA4d [K07904]
* 109226257: ras-related protein RABA2b-like [K07904]
* 109206990: ras-related protein Rab11D-like [K07904]
* 109222700: ras-related protein RABA4d-like [K07904]
* 109225849: ras-related protein Rab11C-like [K07904]
* 109218677: ras-related protein RABA5d-like [K07904]
* 109242223: ras-related protein Rab11D [K07904]
* 109213134: ras-related protein RABA3-like [K07904]
* 109215206: ras-related protein YPT3 [K07904]
* 109216323: ras-related protein RABA1f-like [K07904]
* 109213259: ras-related protein RABA2a-like [K07904]
* 109227044: ras-related protein Rab11A [K07904]
* 109219907: ras-related protein RABA1f-like [K07904]
* 109228719: ras-related protein RABA1f [K07904]
* 109230765: probable ADP-ribosylation factor GTPase-activating protein AGD5 isoform X1 [K12486]
* 109243598: probable ADP-ribosylation factor GTPase-activating protein AGD5 isoform X1 [K12486]
* 109219858: probable ADP-ribosylation factor GTPase-activating protein AGD11 [K12486]
* 109211040: probable ADP-ribosylation factor GTPase-activating protein AGD15 [K12486]
* 109229146: probable ADP-ribosylation factor GTPase-activating protein AGD5 [K12486]
* 109217424: ADP-ribosylation factor GTPase-activating protein AGD12-like [K12486]
* 109238772: ADP-ribosylation factor GTPase-activating protein AGD3 [K12489]
* 109242051: ADP-ribosylation factor GTPase-activating protein AGD3-like isoform X1 [K12489]
* 109242196: ADP-ribosylation factor GTPase-activating protein AGD3-like [K12489]
* 109223517: ADP-ribosylation factor GTPase-activating protein AGD3-like isoform X1 [K12489]
* 109212465: ADP-ribosylation factor GTPase-activating protein AGD3-like [K12489]
* 109243691: ADP-ribosylation factor GTPase-activating protein AGD2-like isoform X1 [K12489]
* 109229520: probable ADP-ribosylation factor GTPase-activating protein AGD6 [K12492]
* 109219863: probable ADP-ribosylation factor GTPase-activating protein AGD6 [K12492]
* 109207834: probable ADP-ribosylation factor GTPase-activating protein AGD8 [K12493]
* 109232915: probable ADP-ribosylation factor GTPase-activating protein AGD8 [K12493]
* 109207743: brefeldin A-inhibited guanine nucleotide-exchange protein 2-like [K18442]
* 109241496: brefeldin A-inhibited guanine nucleotide-exchange protein 1 [K18442]
* 109244422: ARF guanine-nucleotide exchange factor GNOM-like [K18443]
* 109214565: ARF guanine-nucleotide exchange factor GNOM [K18443]
* 109214675: ARF guanine-nucleotide exchange factor GNOM-like [K18443]
* 109213603: ARF guanine-nucleotide exchange factor GNL2 [K18443]
* 109211519: ARF guanine-nucleotide exchange factor GNOM-like [K18443]
* 109214463: ADP-ribosylation factor 2-B-like isoform X1 [K07937]
* 109235717: ADP-ribosylation factor 1-like [K07937]
* 109216768: ADP-ribosylation factor 2 [K07937]
* 109215827: ADP-ribosylation factor [K07937]
* 109217078: ADP-ribosylation factor 2-like [K07937]
* 109217079: ADP-ribosylation factor 1-like [K07937]
* 109219917: ADP-ribosylation factor-like [K07937]
* 109215193: ADP-ribosylation factor 2 [K07937]
* 109241264: ADP-ribosylation factor 2-like [K07937]
* 109240574: ADP-ribosylation factor 1-like 2 [K07937]
* 109214123: ADP-ribosylation factor 1-like 2 [K07937]

Name of this pathway: Endocytosis - Nicotiana attenuata (coyote tobacco)
KEGG pathway nau04144
Class: Cellular Processes > Transport and catabolism
